One subsystem of Path2Models BMID000000140908, a genome-scale metabolic model of Vibrio sp. EJY3: 10 reactions and 16 genes.
The model assigns no subsystems; reactions are grouped by the KEGG pathway of their KEGG reaction, so a group may be only a fragment of its pathway. Arrows are two-way because the pipeline did not curate directions.

- (6R)-5,10-methylenetetrahydrofolate + H2O + glycine <-> L-serine + (6S)-5,6,7,8-tetrahydrofolate in the intracellular. 5,10-Methylenetetrahydrofolate:glycine hydroxymethyltransferase (EC 2.1.2.1), encoded by VEJY3_03285 or VEJY3_20206 or VEJY3_21541 or VEJY3_20196 or MetaCyc_GJV8_4110_MONOMER or MetaCyc_GJV8_4374_MONOMER or MetaCyc_GJV8_676_MONOMER. KEGG R00945.
- H2O + gamma-Glutamyl-beta-cyanoalanine <-> H(+) + 3-cyano-L-alaninate + L-glutamate in the intracellular. (5-Glutamyl)-peptide:amino-acid 5-glutamyltransferase (EC 2.3.2.2), encoded by VEJY3_06750 or VEJY3_15170. KEGG R03970.
- H2O + gamma-glutamyl-beta-aminopropiononitrile <-> β-aminopropionitrile + L-glutamate in the intracellular. gamma-Glutamyl-beta-aminopropiononitrile amidohydrolase (EC 2.3.2.2), encoded by VEJY3_06750 or VEJY3_15170. KEGG R03971.
- H2O + linamarin <-> beta-D-glucose + 2-hydroxy-2-methylpropanenitrile in the intracellular. RXN-5341.c (EC 3.2.1.21), encoded by VEJY3_18651 or VEJY3_22251. KEGG R10040.
- beta-D-glucose + (2R)-2-hydroxy-2-methylbutanenitrile <-> lotaustralin + H2O in the intracellular. RXN-9674.c (EC 3.2.1.21), encoded by VEJY3_18651 or VEJY3_22251. KEGG R10039.
- H2O + dhurrin <-> beta-D-glucose + (S)-4-hydroxymandelonitrile in the intracellular. RXN-9588.c (EC 3.2.1.-, 3.2.1.21), encoded by VEJY3_18651 or VEJY3_22251. KEGG R10035.
- H2O + (R)-amygdalin <-> (R)-prunasin + D-glucopyranose in the intracellular. amygdalin beta-glucosidase (EC 3.2.1.117, 3.2.1.21), encoded by VEJY3_18651 or VEJY3_22251. KEGG R02985.
- H2O + (R)-prunasin <-> mandelonitrile + D-glucopyranose in the intracellular. (R)-Prunasin beta-D-glucohydrolase (EC 3.2.1.118, 3.2.1.21), encoded by VEJY3_18651 or VEJY3_22251. KEGG R02558.
- NH4(+) + L-aspartate(1-) <-> L-asparagine zwitterion + H2O in the intracellular. L-Asparagine amidohydrolase (EC 3.5.1.1, 3.5.1.38, 3.5.5.4), encoded by VEJY3_11135 or VEJY3_03755 or MetaCyc_GJV8_2267_MONOMER or MetaCyc_GJV8_2916_MONOMER. KEGG R00485.
- H(+) + diphosphate(3-) + AMP + L-asparagine zwitterion <-> NH4(+) + ATP + L-aspartate(1-) in the intracellular. L-aspartate:ammonia ligase (AMP-forming) (EC 6.3.1.1, 6.3.5.4), encoded by VEJY3_03755 or VEJY3_11135 or MetaCyc_GJV8_790_MONOMER. KEGG R00483.

Genes: VEJY3_11135, VEJY3_03755, MetaCyc_GJV8_2267_MONOMER, MetaCyc_GJV8_2916_MONOMER, VEJY3_03285, VEJY3_20206, VEJY3_21541, VEJY3_20196, MetaCyc_GJV8_4110_MONOMER, MetaCyc_GJV8_4374_MONOMER, MetaCyc_GJV8_676_MONOMER, VEJY3_06750, VEJY3_15170, VEJY3_18651, VEJY3_22251, MetaCyc_GJV8_790_MONOMER

Subsystem: Cyanoamino acid metabolism